# Staphylococcus hominis acrlg

Carbohydrate-active enzymes of this genome, by CAZy family (locus or protein name [GenBank protein]).
Taxonomy ID: 1290
Lineage: cellular organisms; Bacteria; Bacillati; Bacillota; Bacilli; Caryophanales; Staphylococcaceae; Staphylococcus
Glycoside Hydrolases (GH) in 13 proteins; GlycosylTransferases (GT) in 19 proteins; Carbohydrate Esterases (CE) in 2 proteins; Carbohydrate-Binding Modules (CBM) in 4 proteins

GH1 (1): FH100_07490 (LacG) [WVQ06908.1]
GH13 (2): FH100_03850 (TreC) [WVQ06585.1]; FH100_10240 [WVQ05727.1]
GH20 (1): FH100_11305 [WVQ06985.1]
GH32 (1): FH100_08195 [WVQ05372.1]
GH73 (5): FH100_07060 [WVQ05164.1]; FH100_01560 [WVQ06169.1]; FH100_05400 [WVQ06870.1]; FH100_09055 [WVQ05499.1]; FH100_00810 [WVQ06024.1]
GHnc (3): FH100_08350 [WVQ06913.1]; FH100_06455 [WVQ05047.1]; FH100_07940 [WVQ05329.1]
GT2 (6): FH100_11300 (IcaA) [WVQ06984.1]; FH100_05510 [WVQ04867.1]; FH100_02915 [WVQ06429.1]; FH100_02930 [WVQ06432.1]; FH100_04590 [WVQ06721.1]; FH100_02665 [WVQ06382.1]
GT4 (4): FH100_10440 (BshA) [WVQ05767.1]; FH100_06820 [WVQ05117.1]; FH100_03280 [WVQ06497.1]; FH100_05520 [WVQ04869.1]
GT26 (1): FH100_02950 [WVQ06436.1]
GT28 (2): FH100_10605 [WVQ05797.1]; FH100_01680 [WVQ06191.1]
GT51 (3): FH100_08555 (SgtB) [WVQ05440.1]; FH100_10480 [WVQ05775.1]; FH100_09235 [WVQ05533.1]
GT119 (2): FH100_07995 [WVQ05340.1]; FH100_01255 [WVQ06108.1]
GT133 (1): FH100_05505 [WVQ04866.1]
CE4 (1): FH100_11290 (IcaB) [WVQ06982.1]
CE9 (1): FH100_05080 (NagA) [WVQ06809.1]
CBM50 (2): FH100_10340 (EbpS) [WVQ05747.1]; FH100_02425 [WVQ06334.1]
CBM50+CBM50 (1): FH100_02840 [WVQ06414.1]
CBM50+CBM50+CBM50 (1): FH100_03900 [WVQ06594.1]